L-arabinan degradation in Massilia atriviolacea

Class: Glycan metabolism. Proteins placed by automatic annotation (unreviewed entries).

Other members. Genes: EJB06_11245 (A0A430HN58)
